Phytoene biosynthesis in Isoptericola jiangsuensis

Class: Carotenoid biosynthesis. Proteins placed by automatic annotation (unreviewed entries).

Other members. Genes: ATJ88_0473 (A0A2A9EU60)
